TRNA-queuosine biosynthesis in Carnobacterium divergens DSM 20623

Class: tRNA modification. Proteins placed by automatic annotation (unreviewed entries).

Member: tRNA-guanosine(34) preQ1 transglycosylase (EC 2.4.2.29). Genes: tgt (IV74_GL002269, A0A0R2HQ80)
  7-aminomethyl-7-carbaguanine + guanosine(34) in tRNA = 7-aminomethyl-7-carbaguanosine(34) in tRNA + guanine [RHEA:24104]
Member: S-adenosylmethionine:tRNA ribosyltransferase-isomerase (EC 2.4.99.17). Genes: queA (IV74_GL002271, A0A0R2HYQ3)
  7-aminomethyl-7-carbaguanosine(34) in tRNA + S-adenosyl-L-methionine = epoxyqueuosine(34) in tRNA + adenine + L-methionine + 2 H(+) [RHEA:32155]
Member: epoxyqueuosine reductase (EC 1.17.99.6). Genes: queG (IV74_GL001553, A0A0R2I388)
  epoxyqueuosine(34) in tRNA + AH2 = queuosine(34) in tRNA + A + H2O [RHEA:32159]
